Organism: Marchantia polymorpha
Source: MapMan bin assignment (PLAZA 5.0)

Genes assigned to this bin (1):
- Mapoly0071s0008

MapMan bin: RNA processing > pre-mRNA splicing > spliceosome-associated non-snRNP factor activities > splicing factor (RSZ21/22)
Identifier: 16.2.6.4
Parent bin: RNA processing > pre-mRNA splicing > spliceosome-associated non-snRNP factor activities
